Glycerolipid metabolism - Exiguobacterium antarcticum
KEGG pathway ean00561
Organism: Exiguobacterium antarcticum (Prokaryotes > Bacteria > Bacilli > Exiguobacterium)
Genes are placed on KEGG's reference pathway by orthology. The organism may not use every step.
Class: Metabolism > Lipid metabolism

Reactions:
1-Acyl-sn-glycerol 3-phosphate => Phosphatidate. Phosphatidate + CoA <=> 1-Acyl-sn-glycerol 3-phosphate + Acyl-CoA (R02241, EC 2.3.1.51). Catalysed by 1-acyl-sn-glycerol-3-phosphate acyltransferase: Eab7_1657, plsC (Eab7_0588).
Glycerol => sn-Glycerol 3-phosphate. ATP + Glycerol <=> ADP + sn-Glycerol 3-phosphate (R00847, EC 2.7.1.30). Catalysed by glycerol kinase: glpK2 (Eab7_1063), glpK1 (Eab7_0688).
Acyl phosphate + sn-Glycerol 3-phosphate => 1-Acyl-sn-glycerol 3-phosphate. Acyl phosphate + sn-Glycerol 3-phosphate <=> 1-Acyl-sn-glycerol 3-phosphate + Orthophosphate (R12241, EC 2.3.1.275). Catalysed by acyl phosphate:glycerol-3-phosphate acyltransferase: plsY (Eab7_1111).
1,2-Diacyl-sn-glycerol => Phosphatidate. ATP + 1,2-Diacyl-sn-glycerol <=> ADP + Phosphatidate (R02240, EC 2.7.1.107). Catalysed by diacylglycerol kinase (ATP): Eab7_2352.
Diglucosyldiacylglycerol => Glycerophosphoglycoglycerolipid. Phosphatidylglycerol + Diglucosyldiacylglycerol <=> 1,2-Diacyl-sn-glycerol + Glycerophosphoglycoglycerolipid (R05081, EC 2.7.8.20). Catalysed by lipoteichoic acid synthase: Eab7_0844, Eab7_2572.
Digalactosyl-diacylglycerol => 1,2-Diacyl-3-beta-D-galactosyl-sn-glycerol. Digalactosyl-diacylglycerol + H2O <=> 1,2-Diacyl-3-beta-D-galactosyl-sn-glycerol + D-Galactose (R04470, EC 3.2.1.22). Catalysed by alpha-galactosidase: galA (Eab7_0351).
alpha-Kojibiosyldiacylglycerol => Glycerophosphoglycoglycerolipid. Phosphatidylglycerol + alpha-Kojibiosyldiacylglycerol <=> 1,2-Diacyl-sn-glycerol + Glycerophosphoglycoglycerolipid (R10849, EC 2.7.8.20). Catalysed by lipoteichoic acid synthase: Eab7_0844, Eab7_2572.
Glycerol <=> Glycerone. Glycerol + NAD+ <=> Glycerone + NADH + H+ (R01034, EC 1.1.1.6). Catalysed by glycerol dehydrogenase: Eab7_1137.
Glycerone => Glycerone phosphate. Phosphoenolpyruvate + Glycerone <=> Pyruvate + Glycerone phosphate (R01012, EC 2.7.1.121). Catalysed by phosphoenolpyruvate---glycerone phosphotransferase subunit DhaK: Eab7_1060; phosphoenolpyruvate---glycerone phosphotransferase subunit DhaL: Eab7_1061; phosphoenolpyruvate---glycerone phosphotransferase subunit DhaM: Eab7_1062.
D-Glyceraldehyde <=> D-Glycerate. D-Glyceraldehyde + NAD+ + H2O <=> D-Glycerate + NADH + H+ (R01752, EC 1.2.1.3). Catalysed by aldehyde dehydrogenase (NAD+): Eab7_0565, dhaS (Eab7_0371).
D-Glycerate => 2-Phospho-D-glycerate. D-Glycerate + ATP <=> 2-Phospho-D-glycerate + ADP (R08572, EC 2.7.1.165). Catalysed by glycerate 2-kinase: Eab7_2398.
Acyl-[acyl-carrier protein] => Acyl phosphate. Acyl-[acyl-carrier protein] + Orthophosphate <=> Acyl phosphate + Acyl-carrier protein (R12240, EC 2.3.1.274). Catalysed by phosphate acyltransferase: plsX (Eab7_1761).
